Fatty acid beta-oxidation in Cognatundibacterium oligocarboniphilum

Class: Lipid metabolism. Proteins placed by automatic annotation (unreviewed entries).

Member: 3-hydroxyacyl-CoA dehydrogenase (EC 1.1.1.35). Genes: HV832_02040 (A0A850QGR0), HV832_12375 (A0A850QRE2)
  a (3S)-3-hydroxyacyl-CoA + NAD(+) = a 3-oxoacyl-CoA + NADH + H(+) [RHEA:22432]
Other members. Genes: HV832_01555 (A0A850QB03)
